Organism: Actinidia chinensis
Source: MapMan bin assignment (PLAZA 5.0)

Genes assigned to this bin (2):
- Actinidia15883
- Actinidia36320

MapMan bin: Phytohormone action > abscisic acid > biosynthesis > neoxanthin synthase (ABA4)
Identifier: 11.1.1.2
Parent bin: Phytohormone action > abscisic acid > biosynthesis
